AGORA2 Campylobacter hominis ATCC BAA 381: Tetrahydrobiopterin metabolism
Organism: Campylobacter hominis ATCC BAA 381
3 reactions and 2 genes.

1. 6, 7-Dihydropteridine Reductase, EC 1.5.1.34
   6,7-dihydrobiopterin + proton + Nicotinamide adenine dinucleotide - reduced => Nicotinamide adenine dinucleotide + 5,6,7,8-tetrahydrobiopterin  (cytosol)
   Genes: 6666666.58932.peg.250

2. GTP Cyclohydrolase I, EC 3.5.4.16
   GTP + Water => 7,8-dihydroneopterin 3-triphosphate(4-) + Formate + proton  (cytosol)
   Genes: 360107.7.43_1.peg

3. NADPH:6, 7-Dihydropteridine Oxidoreductase Ec:1.5.1.34
   6,7-dihydrobiopterin + proton + Nicotinamide adenine dinucleotide phosphate - reduced => Nicotinamide adenine dinucleotide phosphate + 5,6,7,8-tetrahydrobiopterin  (cytosol)
   Genes: 6666666.58932.peg.250

Genes: 6666666.58932.peg.250, 360107.7.43_1.peg